Carbohydrate-active enzymes of one genome, by CAZy family (JGI protein ids).
Glycoside Hydrolases (GH) in 181 proteins; GlycosylTransferases (GT) in 71 proteins; Polysaccharide Lyases (PL) in 12 proteins; Carbohydrate Esterases (CE) in 19 proteins; Auxiliary Activitys (AA) in 65 proteins; Carbohydrate-Binding Modules (CBM) in 48 proteins

GH1
  202243
  1360324
GH2
  1351029
  1353067
  1462920
GH3
  1373990
  1386315
  1359520
  1384092
  1334992
  1362622
  357815
GH5
  1394675
  1363236
  1404362
  1180468
  1443663
  1360391
  1364196
  1127092
  274085
  1267311
  1462167
  1424458
  1353779
  1363233
  1338751
GH7+CBM1
  1333370
  1336058
  344868
GH9
  1322488
GH10
  140470
  1353674
GH11+CBM1
  862406
  1350098
GH12
  1406930
  1324410
GH13
  1362125
  1432646
  1362608
  1460312
  1413497
  1361673
  1430814
GH13+GH133
  1428654
GH13+GT5
  1376696
GH15
  1352910
GH15+CBM20
  1328215
GH16
  1487649
  1363003
  1409181
  1431310
  702849
  1295682
  1446571
  657040
  1350168
  1329252
  1415807
  893701
  1336775
  1361184
  1362426
  1474358
  1330594
  852213
  1355344
  1337862
  1341582
  464572
  1424689
  1348441
GH17
  1082590
  137089
GH18
  1357868
  1391224
  1228262
  1379133
  842180
  1404779
  1488610
  125735
  1354750
GH18+CBM5
  711587
  1461343
GH18+CBM5+CBM5
  1346485
GH20
  1481832
  1349885
  1369733
  1466226
GH23
  1358050
GH25
  1323359
GH27
  1319304
GH28
  1406776
  192574
  1338144
  1357695
  1352504
  32418
GH29
  1432605
GH30
  1426576
GH30+CBM1
  1433367
GH31
  1338539
  1360050
  1353764
  1328381
GH35
  1362002
  1399751
  1428288
GH37
  1324309
  133357
GH38
  1362757
GH43+CBM35
  283891
GH43+CBM91
  1338083
GH45
  1431299
  1354845
GH47
  1367357
  1354291
  1384851
  774958
  1329709
GH51
  1359057
GH53
  1403919
GH55
  1414023
  1408800
GH63
  1408497
GH71
  1361896
  1324673
GH72+CBM43
  1328054
GH74
  1471320
GH74+CBM1
  1424317
GH78
  1362672
GH79
  1357353
  334247
  1340348
  1326510
  1424896
  1346452
GH85
  1349237
GH88
  1354112
GH89
  1320967
  1385511
GH92
  1335344
  1421752
  1336332
  1433273
  1363978
  30697
GH95
  1336526
GH115
  1336794
GH125
  1480505
GH128
  706096
  1350997
  1350998
  1351706
GH131
  1350912
GH131+CBM1
  940393
GH135
  518571
GH152
  208278
  1429337
  1356443
GH154
  1358112
GH195
  1355324
GHnc
  1340404
  397589
  1358151
  794508
  524533
  1389348
GT1
  1362347
  1355240
  236581
  1353531
  1332354
  815598
  1484536
GT2
  581803
  1431617
  1391487
  1351038
  1319458
  1361339
  1431288
  842581
  1352973
  1210616
  1424330
  1484577
  1338205
GT3
  373372
GT4
  1360750
  1358836
  1370656
  1426239
GT8
  480019
  1334945
  1328574
  1323734
  1349839
  1337734
  1350936
GT15
  255613
  1432292
GT17
  1380811
GT20
  1352615
  1364382
  1336814
GT21
  1349875
GT22
  1334708
  1325946
  1365043
  1403900
GT24
  1380697
GT31
  107257
GT32
  1404840
GT33
  1475128
GT35
  1459375
GT39
  872877
  1356642
  1354316
GT41
  1404098
GT48
  1332152
  1486160
GT49
  1440154
GT50
  1390830
GT57
  1367958
  1370359
GT58
  1358679
GT59
  1327914
GT66
  1408925
GT69
  187835
  1350493
GT76
  1326958
GT90
  1357726
GTnc
  1419108
  1327711
  1459672
  1321245
  620375
PL8
  1341249
PL14
  1191647
  1343311
  1412531
  1325979
  1340232
  1325843
PL35
  1319654
PL38
  1429209
  1330583
  111887
PL42
  1339134
CE4
  1113490
  1335884
  1342312
CE8
  1353192
  1335832
CE9
  1328904
CE15
  966196
CE16
  1325510
  445657
  1358016
  445718
CEnc
  938855
  1343459
  336023
AA1
  1362732
  503809
AA2
  1427525
  1427306
  1068754
  145648
  1326739
  146613
  1352747
  1326264
  1351574
  1347406
AA3
  1420697
  1354727
  244602
  1432934
  972398
  1433523
  1438681
  1363818
  1430392
  1431108
  1417865
  1484697
  1455858
  1423994
  1351637
  609143
  1345360
  1147968
  1429662
  1326323
  1380710
  971111
AA5
  432117
  1325640
  1362811
  1487108
  1335296
  1355743
  1408685
AA6
  1351799
  476891
AA8+AA3
  712820
AA8+CBM1
  1354276
AA9
  1427335
  1351446
  1415381
  1462595
  1433560
  1355695
  1048806
  870314
  1353639
  1432380
  1425225
  1462603
AA9+CBM1
  1340024
  1408071
  790232
AA12
  1350278
AA14
  1429071
  1420237
  1342339
CBM1
  1330769
  1371887
  1356009
CBM1+CE1
  1405517
  1409106
CBM1+CE15
  1344705
CBM1+CE16
  1419482
  1344558
CBM1+GH10
  1428859
  1384064
CBM1+GH3
  1319420
CBM1+GH5
  739710
  1349899
  1403983
  4150
  1421725
CBM1+GH6
  1326007
CBM12
  1327115
CBM13
  1337447
CBM18+GH16
  754414
CBM21
  32636
  988594
CBM48
  1417043
  1426524
CBM48+GH13
  1351118
CBM50
  560997
CBM50+CBM50
  1116267
  1336613
CBMnc
  1426523

Name of this entry: Trametopsis cervina CIRM-BRFM 1824 v1.0 (Trace1).